Lysine biosynthesis in Pelagibaca bermudensis HTCC2601
Subsystem of EMBL GEMs Pelagibaca bermudensis HTCC2601, a genome-scale metabolic model of Pelagibaca bermudensis HTCC2601. It holds 3 reactions and 2 genes.
The model file names no subsystems; reactions are grouped by the subsystem or pathway that their identifiers have in BiGG, VMH, KEGG or MetaCyc, so a group may be only a fragment of its pathway.

reaction | equation | compartment | EC | gene rule | PMID
THPAT: L-2,3,4,5-tetrahydrodipicolinate N2-acetyltransferase | Acetyl-CoA + H2O + 2,3,4,5-Tetrahydrodipicolinate => CoA + N-Acetyl-L-2-amino-6-oxopimelate | cytosol | 2.3.1.89 | WP_007791975.1 | -
ADAPAT: E N-acetyl-L,L-diaminopimelate aminotransferase | L-Glutamate + N-Acetyl-L-2-amino-6-oxopimelate <=> 2-Oxoglutarate + N6-Acetyl-LL-2,6-diaminoheptanedioate | cytosol | 2.6.1.- | WP_040545320.1 | -
DAPDA: N-acetyl-L,L-diaminopimelate deacetylase | H2O + N6-Acetyl-LL-2,6-diaminoheptanedioate <=> LL-2,6-Diaminoheptanedioate + Acetate | cytosol | 3.5.1.47 | - | -